# Phytohormone action > signalling peptides > NCRP (non-cysteine-rich-peptide) category > IDL-peptide activity

Organism: Fragaria vesca
Source: MapMan bin assignment (PLAZA 5.0)

Phytohormone action > signalling peptides > NCRP (non-cysteine-rich-peptide) category > IDL-peptide activity > IDA/IDL-precursor polypeptide (2):
FvH4_1g23990, FvH4_2g14270

Phytohormone action > signalling peptides > NCRP (non-cysteine-rich-peptide) category > IDL-peptide activity > IDA/IDL-peptide receptor (HAESA) (2):
FvH4_3g08530 FvH4_1g18670

Identifier: 11.10.1.5
Parent bin: Phytohormone action > signalling peptides > NCRP (non-cysteine-rich-peptide) category
Child terms with annotated genes: Phytohormone action > signalling peptides > NCRP (non-cysteine-rich-peptide) category > IDL-peptide activity > IDA/IDL-precursor polypeptide (2); Phytohormone action > signalling peptides > NCRP (non-cysteine-rich-peptide) category > IDL-peptide activity > IDA/IDL-peptide receptor (HAESA) (2)
